O-Antigen repeat unit biosynthesis - Vibrio campbellii ATCC BAA-1116
KEGG pathway vca00542
Organism: Vibrio campbellii ATCC BAA-1116 (Prokaryotes > Bacteria > other Gammaproteobacteria > Vibrio)
Genes are placed on KEGG's reference pathway by orthology. The organism may not use every step.
Class: Metabolism > Glycan biosynthesis and metabolism

[Genes]
- M892_09320: UDP-glucose 4-epimerase [K02851; EC 2.7.8.33, 2.7.8.35]
